# Mycolic acid biosynthesis - Levilactobacillus brevis ATCC 367
KEGG pathway lbr00074
Organism: Levilactobacillus brevis ATCC 367 (Prokaryotes > Bacteria > Bacilli > Levilactobacillus)
Derived from the reference map by orthology, which does not show that the pathway is active here.
Class: Metabolism > Lipid metabolism

Reactions
- Malonyl-CoA + Acyl-carrier protein => Malonyl-[acyl-carrier protein]. Malonyl-CoA + Acyl-carrier protein <=> CoA + Malonyl-[acyl-carrier protein] (R01626, EC 2.3.1.39). Catalysed by [acyl-carrier-protein] S-malonyltransferase: LVIS_0933.
- Apo-[acyl-carrier protein] => Acyl-carrier protein. CoA + Apo-[acyl-carrier protein] <=> Adenosine 3',5'-bisphosphate + Acyl-carrier protein (R01625, EC 2.7.8.7). Catalysed by holo-[acyl-carrier protein] synthase: LVIS_0507.

Other genes on the map
- LVIS_0934: Acyl carrier protein [K02078]
- LVIS_0953: Acyl carrier protein [K02078]
